# Nicotinate and nicotinamide metabolism - Filimonas lacunae
KEGG pathway fln00760
Organism: Filimonas lacunae (Prokaryotes > Bacteria > Bacteroidota > Filimonas)
Derived from the reference map by orthology, which does not show that the pathway is active here.
Class: Metabolism > Metabolism of cofactors and vitamins

NAD biosynthesis, aspartate => quinolinate => NAD (module M00115, complete in this genome)
(1) L-Aspartate => Iminoaspartate. L-Aspartate + Oxygen <=> Iminoaspartate + Hydrogen peroxide (R00481, EC 1.4.3.16). Catalysed by L-aspartate oxidase: FLA_5257.
(2) Iminoaspartate => Quinolinate. Quinolinate + 2 H2O + Orthophosphate <=> Iminoaspartate + Glycerone phosphate (R04292, EC 2.5.1.72). Catalysed by quinolinate synthase: FLA_5797.
(3) Quinolinate => Nicotinate D-ribonucleotide. Nicotinate D-ribonucleotide + Diphosphate + CO2 <=> Quinolinate + 5-Phospho-alpha-D-ribose 1-diphosphate (R03348, EC 2.4.2.19). Catalysed by nicotinate-nucleotide pyrophosphorylase (carboxylating): FLA_6190.
(4) Nicotinate D-ribonucleotide <=> Deamino-NAD+. ATP + Nicotinate D-ribonucleotide <=> Diphosphate + Deamino-NAD+ (R03005, EC 2.7.7.1, 2.7.7.18). Catalysed by nicotinate-nucleotide adenylyltransferase: FLA_5787; bifunctional NMN adenylyltransferase/nudix hydrolase: FLA_4721.
(5) Deamino-NAD+ => NAD+. ATP + Deamino-NAD+ + L-Glutamine + H2O <=> AMP + Diphosphate + NAD+ + L-Glutamate (R00257, EC 6.3.5.1). Catalysed by NAD+ synthase (glutamine-hydrolysing): FLA_6169.

Further reactions
Succinate semialdehyde => Succinate. Succinate semialdehyde + NAD+ + H2O <=> Succinate + NADH + H+ (R00713, EC 1.2.1.16). Catalysed by succinate-semialdehyde dehydrogenase / glutarate-semialdehyde dehydrogenase: FLA_6075.
Succinate semialdehyde => Succinate. Succinate semialdehyde + NADP+ + H2O <=> Succinate + NADPH + H+ (R00714, EC 1.2.1.16, 1.2.1.79). Catalysed by succinate-semialdehyde dehydrogenase / glutarate-semialdehyde dehydrogenase: FLA_6075.
Nicotinate D-ribonucleotide => Nicotinate D-ribonucleoside. Nicotinate D-ribonucleotide + H2O <=> Nicotinate D-ribonucleoside + Orthophosphate (R03346, EC 3.1.3.5). Catalysed by 5'-nucleotidase: FLA_6448; 5'/3'-nucleotidase: FLA_2065, FLA_0557.
Nicotinate D-ribonucleoside <=> Nicotinate. Nicotinate D-ribonucleoside + Orthophosphate <=> Nicotinate + alpha-D-Ribose 1-phosphate + H+ (R02295, EC 2.4.2.1). Catalysed by purine-nucleoside phosphorylase: FLA_4495.
Nicotinamide D-ribonucleotide <=> NAD+. ATP + Nicotinamide D-ribonucleotide <=> Diphosphate + NAD+ (R00137, EC 2.7.7.1, 2.7.7.18). Catalysed by nicotinate-nucleotide adenylyltransferase: FLA_5787; bifunctional NMN adenylyltransferase/nudix hydrolase: FLA_4721.
NAD+ => NADP+. ATP + NAD+ <=> ADP + NADP+ (R00104, EC 2.7.1.23). Catalysed by NAD+ kinase: FLA_5935.
NAD+ => Nicotinamide. NAD+ + Histone N6-acetyl-L-lysine + H2O <=> Nicotinamide + Histone-L-lysine + O-Acetyl-ADP-ribose + H+ (R10633, EC 2.3.1.286). Catalysed by NAD-dependent protein deacetylase/lipoamidase: FLA_2393.
NAD+ => Nicotinamide. NAD+ + Protein N6-acetyl-L-lysine + H2O <=> Nicotinamide + Protein lysine + O-Acetyl-ADP-ribose + H+ (R10634, EC 2.3.1.286). Catalysed by NAD-dependent protein deacetylase/lipoamidase: FLA_2393.
Nicotinamide D-ribonucleotide <=> Nicotinamide. Nicotinamide D-ribonucleotide + Diphosphate <=> Nicotinamide + 5-Phospho-alpha-D-ribose 1-diphosphate (R01271, EC 2.4.2.12). Catalysed by nicotinamide phosphoribosyltransferase: FLA_4720.
Nicotinamide D-ribonucleotide => Nicotinamide-beta-riboside. Nicotinamide D-ribonucleotide + H2O <=> Nicotinamide-beta-riboside + Orthophosphate (R02323, EC 3.1.3.5). Catalysed by 5'-nucleotidase: FLA_6448; 5'/3'-nucleotidase: FLA_2065, FLA_0557.
Nicotinamide-beta-riboside <=> Nicotinamide. Nicotinamide-beta-riboside + Orthophosphate <=> Nicotinamide + alpha-D-Ribose 1-phosphate (R02294, EC 2.4.2.1). Catalysed by purine-nucleoside phosphorylase: FLA_4495.

Modules complete in this genome
NAD biosynthesis, aspartate => quinolinate => NAD (M00115)
